A KEGG organism pathway
Organism: Vibrio anguillarum NB10 (Prokaryotes > Bacteria > other Gammaproteobacteria > Vibrio)
Derived from the reference map by orthology, which does not show that the pathway is active here.

[Interactions and regulation (reference wiring, genes placed by orthology)]
  sapA binds sapB.
  cpxA activates cpxR.
  cpxR induces expression of amiB, VANGNB10_cII0149 [ldtA_B_C_E], degQ?, tpcG and VANGNB10_cI2085 [PPIA].
  sapD binds sapB.
  sapF binds sapC.
  VANGNB10_cI2639 [acrA]/VANGNB10_cI0793 [acrA] binds VANGNB10_cI2640 [acrB]/VANGNB10_cI0794 [acrB].
  The complex of VANGNB10_cI2639 [acrA]/VANGNB10_cI0793 [acrA] + VANGNB10_cI2640 [acrB]/VANGNB10_cI0794 [acrB] binds tolC.
  lpxA activates KDO2-lipid A.

[Genes]
  VANGNB10_cI0578c: membrane associated sulfatase [K03760; EC 2.7.8.43]
  VANGNB10_cI1784: Putative uncharacterized protein vpa1280 [K03760; EC 2.7.8.43]
  sapA (VANGNB10_cI1125c): Peptide transport periplasmic protein SapA [K19226]
  sapB (VANGNB10_cI1124c): Peptide transport system permease protein sapB [K19227]
  sapC (VANGNB10_cI1123c): Peptide transport system permease protein SapC [K19228]
  sapD (VANGNB10_cI1122c): peptide transport system ATP-binding protein SapD [K19229]
  sapF (VANGNB10_cI1121c): Peptide transport system ATP-binding protein SapF [K19230]
  cpxA (VANGNB10_cI2441): sensor protein [K07640; EC 2.7.13.3]
  cpxR (VANGNB10_cI2440): transcriptional regulator cpxR [K07662]
  amiB (VANGNB10_cI0227): N-acetylmuramoyl-L-alanine amidase [K01448; EC 3.5.1.28]
  VANGNB10_cII0149: Putative peptidoglycan-binding YkuD-family protein [K19236]
  degQ? (VANGNB10_cI2192): Putative serine protease, degQ (HtrA family protein) [K04771; EC 3.4.21.107]
  tpcG (VANGNB10_cI0046c): Thiol/disulfide interchange protein, DsbA? [K03673; EC 1.8.4.15]
  VANGNB10_cI2085: Putative peptidyl-prolyl cis-trans isomerase protein [K03767; EC 5.2.1.8]
  VANGNB10_cI2639: putative multidrug transporter, HlyD family [K03585]
  VANGNB10_cI0793: putative secretion protein, HlyD family [K03585]
  VANGNB10_cI2640: putative integral membrane component of multidrug efflux system [K18138]
  VANGNB10_cI0794: putative multidrug resistance protein [K18138]
  tolC (VANGNB10_cI2200): Outer membrane protein, TolC [K12340]
  lpxA (VANGNB10_cI2035c): Acyl-[acyl-carrier-protein]--UDP-N-acetylglucos amine O-acyltransferase [K00677; EC 2.3.1.129]

The pathway described above: Cationic antimicrobial peptide (CAMP) resistance - Vibrio anguillarum NB10
KEGG pathway vau01503
Class: Human Diseases > Drug resistance: antimicrobial
